Starch and sucrose metabolism - Capsicum annuum (peppers)
KEGG pathway cann00500
Organism: Capsicum annuum (peppers) (Eukaryotes > Plants > Eudicots > Nightshade family)
The steps and any description are KEGG's general ones. This genome's genes are matched to them by orthology.
Class: Metabolism > Carbohydrate metabolism

Glycogen biosynthesis, glucose-1P => glycogen/starch (module M00854, complete in this genome)
(1) D-Glucose 1-phosphate => UDP-glucose. UTP + D-Glucose 1-phosphate <=> Diphosphate + UDP-glucose (R00289, EC 2.7.7.9). Catalysed by UTP--glucose-1-phosphate uridylyltransferase: 107853722, 107843525, 107850962.
(2) UDP-glucose => Amylose. UDP-glucose + Amylose <=> UDP + Amylose (R00292, EC 2.4.1.242). Catalysed by granule-bound starch synthase: 107863475.
(3) From the substrate of step 1: D-Glucose 1-phosphate => ADP-glucose. ATP + D-Glucose 1-phosphate <=> Diphosphate + ADP-glucose (R00948, EC 2.7.7.27). Catalysed by glucose-1-phosphate adenylyltransferase: 107840421, 107841023, 107854763, 107853748, 107861169, 107878514.
(4) ADP-glucose => Amylose. ADP-glucose + Amylose <=> ADP + Amylose (R02421, EC 2.4.1.21, 2.4.1.242). Catalysed by starch synthase: 107859587, 107860527, 107863104, 107855766, 107860138; granule-bound starch synthase: 107863475.
(5) Amylose <=> Starch (R02110, EC 2.4.1.18). Catalysed by 1,4-alpha-glucan branching enzyme: 107854104, 107866797, 107878744.

Glycogen degradation, glycogen => glucose-6P (module M00855, partly present)
(1) Starch => D-Glucose 1-phosphate. Starch + Orthophosphate <=> Amylose + D-Glucose 1-phosphate (R02111, EC 2.4.1.1). Catalysed by glycogen phosphorylase: 107859350, 107867882, 107847630, 107842585; 4-alpha-glucanotransferase: 107850686, 107858464.
(2) D-Glucose 1-phosphate <=> D-Glucose 6-phosphate (R08639, EC 5.4.2.2). Catalysed by phosphoglucomutase: 107843130, 107863363, 107867403.

Further reactions
- Starch => Maltodextrin. Starch + n H2O <=> (n+1) Maltodextrin (R11261, EC 3.2.1.68). Catalysed by isoamylase: 107859319, 107876454, 107878001.
- D-Glucose => D-Glucose 6-phosphate. ATP + D-Glucose <=> ADP + D-Glucose 6-phosphate (R00299, EC 2.7.1.1). Catalysed by hexokinase: 107861787, 107866897, 107860142, 107876107, 107848321, 107840969.
- alpha,alpha-Trehalose => D-Glucose. alpha,alpha-Trehalose + H2O <=> 2 D-Glucose (R00010, EC 3.2.1.28). Catalysed by alpha,alpha-trehalase: 107863832, 107863840.
- D-Glucose 6-phosphate <=> D-Fructose 6-phosphate (R00771, EC 5.3.1.9). Catalysed by glucose-6-phosphate isomerase: 107863463, 107867385.
- UDP-glucose + D-Glucose 6-phosphate => alpha,alpha'-Trehalose 6-phosphate. UDP-glucose + alpha-D-Glucose 6-phosphate <=> UDP + alpha,alpha'-Trehalose 6-phosphate (R02737, EC 2.4.1.15). Catalysed by trehalose 6-phosphate synthase/phosphatase: 107838770, 107853628, 107877529, 107870811, 107859190, 107878413, 107878565, 107870708, 107845360, 107847550.
- alpha,alpha'-Trehalose 6-phosphate => alpha,alpha-Trehalose. alpha,alpha'-Trehalose 6-phosphate + H2O <=> alpha,alpha-Trehalose + Orthophosphate (R02778, EC 3.1.3.12). Catalysed by trehalose 6-phosphate phosphatase: 107867347, 107852363, 107852961, 107863438, 107851586, 107868517, 107863145, 107872971; trehalose 6-phosphate synthase/phosphatase: 107838770, 107853628, 107877529, 107870811, 107859190, 107878413, 107878565, 107870708, 107845360, 107847550.
- Cellobiose => D-Glucose. Cellobiose + H2O <=> 2 D-Glucose (R00306, EC 3.2.1.21). Catalysed by beta-glucosidase: 107854421, 107851487, 107854417, 107855200, 107855205, 107876837, 107878730; beta-glucosidase: 107853421, 107853937, 107875944, 107870058, 107847877, 107846854, 107875489, 107875707, 107839396, 107875711, 124890293; beta-glucosidase: 107876908, 107869182, 107879260, 107878684, 107878685, 107878687, 107859563, 107862203.
- Cellulose => Cellodextrin. Cellulose + H2O <=> Cellulose + Cellodextrin (R11307, EC 3.2.1.4). Catalysed by endoglucanase: 107861317, 107839435, 107872624, 107854632, 107864274, 107869636, 107874857, 107866217, 107840474, 107860857, 107851575, 107847541, 107864053, 107851348, 107839778, 107855300, 124886961.
- Cellodextrin => Cellobiose + D-Glucose. Cellodextrin + (n-2) H2O <=> (n-2) D-Glucose + Cellobiose (R02887, EC 3.2.1.21). Catalysed by beta-glucosidase: 107854421, 107851487, 107854417, 107855200, 107855205, 107876837, 107878730; beta-glucosidase: 107853421, 107853937, 107875944, 107870058, 107847877, 107846854, 107875489, 107875707, 107839396, 107875711, 124890293; beta-glucosidase: 107876908, 107869182, 107879260, 107878684, 107878685, 107878687, 107859563, 107862203.
- Cellodextrin <=> Cellobiose (R11308, EC 3.2.1.4). Catalysed by endoglucanase: 107861317, 107839435, 107872624, 107854632, 107864274, 107869636, 107874857, 107866217, 107840474, 107860857, 107851575, 107847541, 107864053, 107851348, 107839778, 107855300, 124886961.
- ADP-glucose => D-Glucose 1-phosphate. ADP-glucose + H2O <=> AMP + D-Glucose 1-phosphate (R00951, EC 3.6.1.21). Catalysed by ADP-sugar diphosphatase: 107866998.
- Starch <=> Dextrin + Maltose (R02112, EC 3.2.1.1, 3.2.1.2). Catalysed by alpha-amylase: 107847384, 107866823, 107867836, 107867838, 107857885; beta-amylase: 107863891, 107870177, 107878266, 107839183, 107849925, 107864541, 107869091.
- Maltose => D-Glucose. Maltose + H2O <=> 2 D-Glucose (R00028, EC 3.2.1.20). Catalysed by alpha-glucosidase: 107870314.
- Maltose => D-Glucose + Amylose. Amylose + n D-Glucose <=> n Maltose (R05196, EC 2.4.1.25). Catalysed by 4-alpha-glucanotransferase: 107850686, 107858464.
- Maltodextrin => Maltose. Maltodextrin + H2O <=> Maltose (R11262, EC 3.2.1.1, 3.2.1.2). Catalysed by alpha-amylase: 107847384, 107866823, 107867836, 107867838, 107857885; beta-amylase: 107863891, 107870177, 107878266, 107839183, 107849925, 107864541, 107869091.
- UDP-glucose => D-Glucose 1-phosphate. UDP-glucose + H2O <=> UMP + D-Glucose 1-phosphate (R00287, EC 3.6.1.9). Catalysed by ectonucleotide pyrophosphatase/phosphodiesterase family member 1/3: 107877828.
- UDP-glucose => Sucrose 6'-phosphate. UDP-glucose + D-Fructose 6-phosphate <=> UDP + Sucrose 6'-phosphate (R00766, EC 2.4.1.14). Catalysed by sucrose-phosphate synthase: 107877734, 107864313.
- Sucrose 6'-phosphate => Sucrose. Sucrose 6'-phosphate + H2O <=> Sucrose + Orthophosphate (R00805, EC 3.1.3.24). Catalysed by sucrose-6-phosphatase: 107854535, 107874940.
- Sucrose => D-Glucose + D-Fructose. Sucrose + H2O <=> D-Fructose + D-Glucose (R00801, EC 3.2.1.20, 3.2.1.26). Catalysed by alpha-glucosidase: 107870314; beta-fructofuranosidase: 107863437, 107867323, 107854803, 107861717, 107843263, 107843265, 107843403, 107843683, 107843684.
- D-Fructose => D-Fructose 6-phosphate. ATP + D-Fructose <=> ADP + D-Fructose 6-phosphate (R00760, EC 2.7.1.1, 2.7.1.4). Catalysed by hexokinase: 107861787, 107866897, 107860142, 107876107, 107848321, 107840969; fructokinase: 107854868, 107860113, 107863362, 107875763.
- D-Fructose + UDP-glucose => Sucrose. UDP-glucose + D-Fructose <=> UDP + Sucrose (R00806, EC 2.4.1.13). Catalysed by sucrose synthase: 107877893, 107862814, 107864054, 107859646, 107840883.
- Sucrose 6-phosphate => D-Fructose + D-Glucose 6-phosphate. Sucrose 6-phosphate + H2O <=> D-Fructose + D-Glucose 6-phosphate (R03921, EC 3.2.1.26). Catalysed by beta-fructofuranosidase: 107863437, 107867323, 107854803, 107861717, 107843263, 107843265, 107843403, 107843683, 107843684.
- 1,3-beta-D-Glucan => D-Glucose. 1,3-beta-D-Glucan + H2O <=> D-Glucose + 1,3-beta-D-Glucan (R00308, EC 3.2.1.39). Catalysed by glucan endo-1,3-beta-glucosidase 1/2/3: 107870503, 107870561, 107859596; glucan endo-1,3-beta-glucosidase 4: 107873685, 107857297; glucan endo-1,3-beta-glucosidase 5/6: 107870854, 107871643.
- beta-D-Glucoside => D-Glucose. beta-D-Glucoside + H2O <=> D-Glucose + ROH (R03527, EC 3.2.1.21). Catalysed by beta-glucosidase: 107854421, 107851487, 107854417, 107855200, 107855205, 107876837, 107878730; beta-glucosidase: 107853421, 107853937, 107875944, 107870058, 107847877, 107846854, 107875489, 107875707, 107839396, 107875711, 124890293; beta-glucosidase: 107876908, 107869182, 107879260, 107878684, 107878685, 107878687, 107859563, 107862203.

Modules complete in this genome
- Glycogen biosynthesis, glucose-1P => glycogen/starch (M00854)
